A KEGG organism pathway
Organism: Pukyongia salina (Prokaryotes > Bacteria > Bacteroidota > Pukyongia)
Genes are placed on KEGG's reference pathway by orthology. The organism may not use every step.

Reaction sequence 1:
1. D-Glucose 1-phosphate => dTDP-glucose. dTTP + D-Glucose 1-phosphate <=> Diphosphate + dTDP-glucose (R02328, EC 2.7.7.24). Catalysed by glucose-1-phosphate thymidylyltransferase: rfbA (C5O00_05310), C5O00_05490, C5O00_05875.
2. dTDP-glucose => dTDP-4-oxo-6-deoxy-D-glucose. dTDP-glucose <=> dTDP-4-oxo-6-deoxy-D-glucose + H2O (R06513, EC 4.2.1.46). Catalysed by dTDP-glucose 4,6-dehydratase: rfbB (C5O00_05305), C5O00_05375.
3. dTDP-4-oxo-6-deoxy-D-glucose <=> dTDP-4-dehydro-beta-L-rhamnose (R06514, EC 5.1.3.13). Catalysed by dTDP-4-dehydrorhamnose 3,5-epimerase: rfbC (C5O00_05315).
4. dTDP-4-dehydro-beta-L-rhamnose => dTDP-L-rhamnose. dTDP-L-rhamnose + NADP+ <=> dTDP-4-dehydro-beta-L-rhamnose + NADPH + H+ (R02777, EC 1.1.1.133). Catalysed by dTDP-4-dehydrorhamnose reductase: rfbD (C5O00_05320).

Further reactions:
* D-Glucose 1-phosphate <=> D-Glucose 6-phosphate (R08639, EC 5.4.2.2). Catalysed by phosphoglucomutase: C5O00_14325.
* D-Glucose => D-Glucose 6-phosphate. ATP + D-Glucose <=> ADP + D-Glucose 6-phosphate (R00299, EC 2.7.1.2). Catalysed by glucokinase: C5O00_11450.

Compounds on the reference map, across all species:
D-Glucose; D-Glucose 6-phosphate; D-Glucose 1-phosphate; myo-Inositol; Streptomycin; dTDP-4-dehydro-beta-L-rhamnose; 2,4,6/3,5-Pentahydroxycyclohexanone; dTDP-glucose; Streptidine 6-phosphate; Streptomycin 6-phosphate; 1-Amino-1-deoxy-scyllo-inositol; Dihydrostreptomycin 6-phosphate; 1-Amino-1-deoxy-scyllo-inositol 4-phosphate; 1-Guanidino-1-deoxy-scyllo-inositol 4-phosphate; 1D-1-Guanidino-3-amino-1,3-dideoxy-scyllo-inositol; dTDP-L-rhamnose; dTDP-L-dihydrostreptose; 1D-myo-Inositol 3-phosphate; 1-Guanidino-1-deoxy-scyllo-inositol; 1D-1-Guanidino-1-deoxy-3-dehydro-scyllo-inositol; O-(1->4)-alpha-L-Dihydrostreptosyl-streptidine 6-phosphate; NDP-N-methyl-L-glucosamine; N1-Amidinostreptamine 6-phosphate; dTDP-4-oxo-6-deoxy-D-glucose

This pathway is Streptomycin biosynthesis - Pukyongia salina.
KEGG pathway aue00521
Class: Metabolism > Biosynthesis of other secondary metabolites

Streptomycin is an aminocyclitol-aminoglycoside antibiotic produced by Streptomyces griseus. Streptomycin consists of aminocyclitol (streptidine), 6-deoxyhexose (streptose), and N-methyl-L-glucosamine moieties, which are formed by independent biosynthetic pathways. All of the moieties are derived from D-glucose. The streptidine moiety is synthesized via myo-inositol, which is then oxidized at C-1 and transaminated to give scyllo-inosamine. After phosphorylation, the compound is transamidinated by arginine. The same procedure is repeated at the C-3 position. The streptose moiety is made from D-glucose via a dTDP-glucose pathway. The exact biosynthetic route for the N-methyl-L-glucosamine moiety is unknown, though the biosynthetic gene cluster have been proposed.

Modules complete in this genome:
* dTDP-L-Rha biosynthesis, Glc-1P => dTDP-L-Rha (M00793)

Related pathways:
* Polyketide sugar unit biosynthesis
